Amine and polyamine biosynthesis

Organism: Synechocystis sp. PCC 6803
Source: Plant Reactome R-SPC-5096066; GO: amine biosynthetic process (GO:0009309)

Inferred computationally, by protein orthology, from the curated rice pathway; names of forms and residue numbers follow that pathway's proteins.

Part of: Metabolism and regulation
Contains the pathways:
- Putrescine biosynthesis I
- Putrescine biosynthesis II
- Putrescine biosynthesis III
- Allantoin degradation

Members (sub-pathways included) (4): lysA, pyrC', speA1, speA2